Organism: Geosporobacter subterraneus DSM 17957. Proteins placed by automatic annotation (unreviewed entries).

Member: thymidylate synthase (FAD) (EC 2.1.1.148). Genes: thyX (SAMN02745975_01949, A0A1M6ISL9)
  dUMP + (6R)-5,10-methylene-5,6,7,8-tetrahydrofolate + NADPH + H(+) = dTMP + (6S)-5,6,7,8-tetrahydrofolate + NADP(+) [RHEA:29043]

Pathway: dTTP biosynthesis (pyrimidine metabolism) in Geosporobacter subterraneus DSM 17957.
